One subsystem of Path2Models BMID000000140833, a genome-scale metabolic model of Populus trichocarpa: 11 reactions and 39 genes.
The model assigns no subsystems; reactions are grouped by the KEGG pathway of their KEGG reaction, so a group may be only a fragment of its pathway. Arrows are two-way because the pipeline did not curate directions.

- H(+) + L-glutamine zwitterion + ADP + phosphate <=> NH4(+) + ATP + L-glutamate in the intracellular. L-Glutamate:ammonia ligase (ADP-forming) (EC 6.3.1.2), encoded by POPTR_710678 or POPTR_716066 or POPTR_725763 or POPTR_819912 or POPTR_820914 or POPTR_827781 or POPTR_831163 or POPTR_834185.
- H(+) + 2-oxoglutarate + L-glutamine zwitterion + NADPH <=> NADP(+) + 2 L-glutamate in the intracellular. L-Glutamate:NADP+ oxidoreductase (transaminating) (EC 1.4.1.13), encoded by POPTR_594762 or POPTR_824538 or POPTR_571209 or POPTR_575509 or POPTR_654206 or POPTR_826140 or POPTR_828764 or POPTR_835828 or POPTR_924051.
- H(+) + NADH(2-) + 2-oxoglutarate + L-glutamine zwitterion <=> NAD(+) + 2 L-glutamate in the intracellular. L-glutamate:NAD+ oxidoreductase (transaminating) (EC 1.4.1.14), encoded by POPTR_594762 or POPTR_824538 or POPTR_571209 or POPTR_575509 or POPTR_654206 or POPTR_826140 or POPTR_828764 or POPTR_835828 or POPTR_924051.
- H2O + NAD(+) + L-glutamate <=> H(+) + NADH(2-) + NH4(+) + 2-oxoglutarate in the intracellular. L-glutamate:NAD+ oxidoreductase (deaminating) (EC 1.4.1.2, 1.4.1.3, 1.4.1.4), encoded by POPTR_571209 or POPTR_575509 or POPTR_826140 or POPTR_828764 or POPTR_924051 or POPTR_594762 or POPTR_654206 or POPTR_824538 or POPTR_835828.
- H2O + NADP(+) + L-glutamate <=> H(+) + NH4(+) + 2-oxoglutarate + NADPH in the intracellular. L-Glutamate:NADP+ oxidoreductase (deaminating) (EC 1.4.1.13, 1.4.1.2, 1.4.1.3, 1.4.1.4), encoded by POPTR_571209 or POPTR_575509 or POPTR_826140 or POPTR_828764 or POPTR_924051 or POPTR_594762 or POPTR_654206 or POPTR_824538 or POPTR_835828.
- 2 H(+) + 2 reduced ferredoxin + 2-oxoglutarate + L-glutamine zwitterion <=> 2 oxidized ferredoxin + 2 L-glutamate in the intracellular. L-glutamate:ferredoxin oxidoreductase (transaminating) (EC 1.4.7.1), encoded by POPTR_819004 or POPTR_825050.
- 7 H(+) + nitrite + 6 reduced ferredoxin <=> NH4(+) + 6 oxidized ferredoxin + 2 H2O in the intracellular. Ammonia:ferredoxin oxidoreductase (EC 1.7.7.1), encoded by POPTR_837131.
- formamide + H2O <=> NH4(+) + formate in the intracellular. Formamide amidohydrolase (EC 3.5.1.49), encoded by POPTR_818419.
- 2 H2O + a nitrile <=> NH4(+) + fatty acid anion in the intracellular. Nitrile aminohydrolase (EC 3.5.5.1, 3.5.5.2, 3.5.5.5, 3.5.5.7), encoded by POPTR_417421 or POPTR_835475.
- H(+) + bicarbonate <=> CO(2) + H2O in the intracellular. carbonate hydro-lyase (carbon-dioxide-forming) (EC 1.6.5.4, 4.2.1.1), encoded by POPTR_1080407 or POPTR_204424 or POPTR_209217 or POPTR_216921 or POPTR_255529 or POPTR_256588 or POPTR_258203 or POPTR_294146 or POPTR_416331 or POPTR_417951 or POPTR_575155 or POPTR_589499 or POPTR_666464 or POPTR_706715 or POPTR_814132.
- H(+) + CO(2) + carbamate <=> H(+) + isocyanic acid + bicarbonate in the intracellular. Cyanate C-N-lyase (EC 4.2.1.104), encoded by POPTR_833411.

Subsystem: Nitrogen metabolism